Organism: Schrenkiella parvula
Source: MapMan bin assignment (PLAZA 5.0)

Component FtsH4/11 (2):
Sp4g06130, Sp6g15350

FtsH3/10 matrix-AAA heterodimers (4):
Sp7g01130, Sp2g16430, Sp4g11900, Sp1g06240

MapMan bin: Protein homeostasis > proteolysis > metallopeptidase activities > FtsH endopeptidase activities > FtsH mitochondrial protease complexes
Identifier: 19.4.5.8.1
Parent bin: Protein homeostasis > proteolysis > metallopeptidase activities > FtsH endopeptidase activities
Child terms with annotated genes: Protein homeostasis > proteolysis > metallopeptidase activities > FtsH endopeptidase activities > FtsH mitochondrial protease complexes > component FtsH4/11 (2); Protein homeostasis > proteolysis > metallopeptidase activities > FtsH endopeptidase activities > FtsH mitochondrial protease complexes > FtsH3/10 matrix-AAA protease heterodimers (4)
